One subsystem of EMBL GEMs Frankia inefficax EuI1c, a genome-scale metabolic model of Frankia inefficax EuI1c: 4 reactions and 2 genes.
The model file names no subsystems; reactions are grouped by the subsystem or pathway that their identifiers have in BiGG, VMH, KEGG or MetaCyc, so a group may be only a fragment of its pathway.

1. Allantoin transport in via proton symport
   Allantoin [extracellular space] + H+ [extracellular space] <=> Allantoin [cytosol] + H+ [cytosol]

2. Deoxyadenosine kinase, EC 2.7.1.76
   ATP + Deoxyadenosine => ADP + DAMP + H+  (cytosol)

3. Gnnuc, EC 3.2.2.8
   Guanosine + H2O => Guanine + D-Ribose  (cytosol)
   Genes: WP_013421959.1

4. Nucleoside diphosphate kinase  ATPIDP, EC 2.7.4.6
   ATP + IDP => ADP + ITP  (cytosol)
   Genes: WP_013423125.1

Subsystem: Purine metabolism